Organism: Apibacter raozihei HY041, genome GCF_004014855.1 (Bacteroidota); 7 of 11 orthologous groups of one pathway present.

- Cdd, Cytidine deaminase (COG0295; EC 3.5.4.5): EOV51_RS01860 (WP_128149275.1, 158 aa)
- Upp, Uracil phosphoribosyltransferase (COG0035; EC 2.4.2.9): EOV51_RS09155 (WP_128152054.1, 219 aa)
- Udk, Uridine kinase (COG0572; EC 2.7.1.48): EOV51_RS10130 (WP_128152413.1, 205 aa)
- NrdB, Ribonucleotide reductase beta subunit (COG0208; EC 1.17.4.1): EOV51_RS13100 (WP_128152982.1, 324 aa)
- NrdA, Ribonucleotide reductase alpha subunit (COG0209; EC 1.17.4.1): EOV51_RS13090 (WP_128152980.1, 549 aa)
- Tdk, Thymidine kinase (COG1435; EC 2.7.1.21): EOV51_RS04825 (WP_128150405.1, 204 aa)
- Udp, Uridine phosphorylase (COG2820; EC 2.4.2.3): EOV51_RS11440 (WP_128152661.1, 294 aa)
Not found in this genome: SsnA (COG0402), PyrR (COG2065), DeoA (COG0213), URH1 (COG1957)

Pathway or system: Pyrimidine salvage.
